Organism: Certhia familiaris. Proteins placed by automatic annotation (unreviewed entries).

Member: aldose 1-epimerase (EC 5.1.3.3). Genes: Galm (CERFAM_R04963, A0A851SC73)
  alpha-D-glucose = beta-D-glucose [RHEA:10264]
  alpha-D-galactose = beta-D-galactose [RHEA:28675]
Member: UDP-glucose--hexose-1-phosphate uridylyltransferase (EC 2.7.7.12). Genes: Galt (CERFAM_R02689, A0A851SN83)
  alpha-D-galactose 1-phosphate + UDP-alpha-D-glucose = alpha-D-glucose 1-phosphate + UDP-alpha-D-galactose [RHEA:13989]
Member: UDP-glucose 4-epimerase (EC 5.1.3.2); UDP-N-acetylglucosamine 4-epimerase (EC 5.1.3.7). Genes: Gale (CERFAM_R08016, A0A851SGL9)
  UDP-alpha-D-glucose = UDP-alpha-D-galactose [RHEA:22168]
  UDP-N-acetyl-alpha-D-glucosamine = UDP-N-acetyl-alpha-D-galactosamine [RHEA:20517]

Pathway: galactose metabolism (carbohydrate metabolism) in Certhia familiaris.
